Altered glycosylation of MUC1 in tumor microenvironment
Pan troglodytes pathway, WikiPathways WP4480
This pathway was inferred from Homo sapiens pathway WP4480.gpml (WP4480_r140868) with a 100.0% conversion rate.
Classified as: neoplastic cell; macrophage; T cell; cancer; cancer pathway; disease pathway; dendritic cell

Altered MUC1 glycosylation extends to its role as a promoter of chronic inflammatory conditions that lead to malignant transformation
and cancer progression.  Inspired by Figure 3 in Cascio et al.

How the pathway is wired (the order is not curated; it follows the arrows of the diagram):
1. MUC1 -> T cell; Dendritic cell; Macrophage
2. MUC1 stimulates IKBKG:CHUK:IKBKB complex
3. T cell; Dendritic cell; Macrophage -> (TNF, IL6)
4. (TNF, IL6) -> T cell; Dendritic cell; Macrophage
5. IKBKG:CHUK:IKBKB complex modifies NFKBIA:RELA:NFKB1 complex
6. NFKBIA:RELA:NFKB1 complex -> RELA:NFKB1 complex
7. NFKBIA:RELA:NFKB1 complex -> NFKBIA {P}
8. RELA:NFKB1 complex -> MUC1 [nucleus]
9. MUC1 [nucleus] is linked to (NFKB1, RELA)
10. MUC1 -> RELA:NFKB1 complex
11. nucleus -> (TNF, IL6)

Also drawn, without a connecting line: TNF

Members (9): IKBKG, TNF, CHUK, IKBKB, NFKBIA, RELA, IL6, MUC1, NFKB1

Diagram labels: Recruitment of inflammatory cells; Nucleus; Cytokine transcription; Tumor cell
Notes on components:
- NFKBIA: "IkBA" originally
- NFKBIA {P}: "IkBA" originally
References:
- Cascio S et al. (2016) Intra- and Extra-Cellular Events Related to Altered Glycosylation of MUC1 Promote Chronic Inflammation, Tumor Progression, Invasion, and Metastasis. Biomolecules. PMID 27754373
- Gilmore TD (2006) Introduction to NF-kappaB: players, pathways, perspectives. Oncogene. PMID 17072321